Flavobacterium sp. WC2430
=========================

Carbohydrate-active enzymes of this genome, by CAZy family (locus or protein name [GenBank protein]).
Taxonomy ID: 3234137
Lineage: cellular organisms; Bacteria; Pseudomonadati; FCB group; Bacteroidota/Chlorobiota group; Bacteroidota; Flavobacteriia; Flavobacteriales; Flavobacteriaceae; Flavobacterium; unclassified Flavobacterium
Glycoside Hydrolases (GH) in 80 proteins; GlycosylTransferases (GT) in 60 proteins; Carbohydrate Esterases (CE) in 4 proteins; Carbohydrate-Binding Modules (CBM) in 11 proteins

GH2
  AB3G36_02770 [XDC15800.1]
  AB3G36_02725 [XDC15791.1]
  AB3G36_09140 (GalA) [XDC13769.1]
  AB3G36_02700 [XDC15786.1]
  AB3G36_13230 [XDC14562.1]
GH3
  AB3G36_09080 (BglX) [XDC13757.1]
  AB3G36_10945 [XDC14122.1]
  AB3G36_10625 [XDC14058.1]
  AB3G36_06225 (BglX) [XDC16461.1]
  AB3G36_10790 [XDC14091.1]
  AB3G36_12380 [XDC14403.1]
  AB3G36_12380 [XDC14403.1]
  AB3G36_12380 [XDC14403.1]
  AB3G36_13205 [XDC14557.1]
  AB3G36_13205 [XDC14557.1]
  AB3G36_13205 [XDC14557.1]
  AB3G36_11170 (BglX) [XDC14165.1]
GH5
  AB3G36_09155 (fragment) [XDC16929.1]
  AB3G36_16765 [XDC15243.1]
  AB3G36_09095 [XDC13760.1]
  AB3G36_09095 [XDC13760.1]
  AB3G36_09095 [XDC13760.1]
  AB3G36_02755 [XDC15797.1]
  AB3G36_09150 (fragment) [XDC13771.1]
GH5+CBM6
  AB3G36_06200 [XDC16456.1]
GH13
  AB3G36_05465 [XDC16318.1]
  AB3G36_03570 [XDC15958.1]
  AB3G36_09560 [XDC13849.1]
  AB3G36_00200 [XDC15318.1]
  AB3G36_15360 [XDC14966.1]
  AB3G36_05470 [XDC16319.1]
  AB3G36_01760 [XDC16963.1]
  AB3G36_01760 [XDC16963.1]
  AB3G36_01760 [XDC16963.1]
  AB3G36_06245 [XDC16465.1]
GH16
  AB3G36_15995 [XDC15092.1]
  AB3G36_06205 [XDC16457.1]
GH20
  AB3G36_12575 [XDC14441.1]
  AB3G36_13225 [XDC14561.1]
GH23
  AB3G36_07925 [XDC16788.1]
GH23+CBM50+CBM50+CBM50+CBM50
  AB3G36_04040 [XDC16048.1]
GH25
  AB3G36_07270 [XDC16665.1]
  AB3G36_07270 [XDC16665.1]
  AB3G36_07270 [XDC16665.1]
GH26
  AB3G36_09115 [XDC13764.1]
  AB3G36_13070 [XDC14531.1]
  AB3G36_13070 [XDC14531.1]
  AB3G36_13070 [XDC14531.1]
GH27
  AB3G36_09145 [XDC13770.1]
GH29
  AB3G36_13215 [XDC14559.1]
GH29+CBM32
  AB3G36_13285 [XDC14573.1]
GH30
  AB3G36_06215 [XDC16459.1]
  AB3G36_06190 [XDC16454.1]
  AB3G36_06195 [XDC16455.1]
GH31
  AB3G36_12920 [XDC14509.1]
GH32
  AB3G36_01745 [XDC15606.1]
  AB3G36_01745 [XDC15606.1]
  AB3G36_01745 [XDC15606.1]
GH36
  AB3G36_02695 [XDC15785.1]
GH37
  AB3G36_01685 [XDC15594.1]
GH43
  AB3G36_02830 [XDC15812.1]
  AB3G36_02825 [XDC15811.1]
  AB3G36_02760 [XDC15798.1]
  AB3G36_02775 [XDC15801.1]
  AB3G36_02820 [XDC15810.1]
  AB3G36_02785 [XDC15803.1]
  AB3G36_02785 [XDC15803.1]
  AB3G36_02820 [XDC15810.1]
  AB3G36_02820 [XDC15810.1]
  AB3G36_02785 [XDC15803.1]
GH51
  AB3G36_02815 [XDC15809.1]
  AB3G36_02840 [XDC15814.1]
  AB3G36_02840 [XDC15814.1]
  AB3G36_02840 [XDC15814.1]
GH65
  AB3G36_01740 [XDC15605.1]
  AB3G36_05475 [XDC16320.1]
GH73+CBM50
  AB3G36_00410 [XDC15353.1]
GH92
  AB3G36_13265 [XDC14569.1]
  AB3G36_13220 [XDC14560.1]
  AB3G36_13240 [XDC14564.1]
  AB3G36_13210 [XDC14558.1]
  AB3G36_09880 [XDC13913.1]
  AB3G36_09880 [XDC13913.1]
  AB3G36_09880 [XDC13913.1]
GH97
  AB3G36_03565 [XDC15957.1]
  AB3G36_02865 [XDC15819.1]
  AB3G36_11175 [XDC14166.1]
  AB3G36_09090 [XDC13759.1]
  AB3G36_09090 [XDC13759.1]
  AB3G36_11175 [XDC14166.1]
  AB3G36_11175 [XDC14166.1]
  AB3G36_13200 [XDC14556.1]
  AB3G36_13200 [XDC14556.1]
  AB3G36_13200 [XDC14556.1]
  AB3G36_09090 [XDC13759.1]
GH127
  AB3G36_02835 [XDC15813.1]
GH130
  AB3G36_15345 [XDC14963.1]
  AB3G36_15585 [XDC15010.1]
  AB3G36_09105 [XDC13762.1]
  AB3G36_05130 [XDC16257.1]
  AB3G36_13255 [XDC14567.1]
GH143
  AB3G36_13195 [XDC14555.1]
GH144
  AB3G36_11160 [XDC14163.1]
GH171
  AB3G36_06070 [XDC16436.1]
GHnc
  AB3G36_02480 [XDC15744.1]
  AB3G36_01700 [XDC15597.1]
  AB3G36_01700 [XDC15597.1]
  AB3G36_01700 [XDC15597.1]
GT1
  AB3G36_06485 [XDC16511.1]
GT2
  AB3G36_09400 [XDC13817.1]
  AB3G36_16710 [XDC15232.1]
  AB3G36_07115 [XDC16636.1]
  AB3G36_10935 [XDC14120.1]
  AB3G36_11510 [XDC14232.1]
  AB3G36_06405 [XDC16496.1]
  AB3G36_15920 [XDC15077.1]
  AB3G36_06825 [XDC16579.1]
  AB3G36_04215 [XDC16082.1]
  AB3G36_09410 [XDC13819.1]
  AB3G36_08945 [XDC13730.1]
  AB3G36_12805 [XDC14486.1]
  AB3G36_07140 [XDC16641.1]
  AB3G36_06855 [XDC16585.1]
  AB3G36_16690 [XDC15228.1]
  AB3G36_06855 [XDC16585.1]
  AB3G36_05315 [XDC16291.1]
  AB3G36_07880 [XDC16780.1]
  AB3G36_07880 [XDC16780.1]
  AB3G36_07880 [XDC16780.1]
  AB3G36_05315 [XDC16291.1]
  AB3G36_16690 [XDC15228.1]
  AB3G36_16690 [XDC15228.1]
  AB3G36_06855 [XDC16585.1]
  AB3G36_05315 [XDC16291.1]
  AB3G36_04250 [XDC16089.1]
  AB3G36_07120 [XDC16637.1]
  AB3G36_06910 [XDC16596.1]
  AB3G36_07125 [XDC16638.1]
  AB3G36_02390 [XDC15726.1]
  AB3G36_07225 [XDC16657.1]
  AB3G36_07090 [XDC16631.1]
GT4
  AB3G36_16705 [XDC15231.1]
  AB3G36_07235 [XDC16659.1]
  AB3G36_07550 [XDC16717.1]
  AB3G36_07240 [XDC16660.1]
  AB3G36_07110 [XDC16635.1]
  AB3G36_04225 [XDC16084.1]
  AB3G36_04230 [XDC16085.1]
  AB3G36_07205 [XDC16653.1]
  AB3G36_10795 (BshA) [XDC14092.1]
  AB3G36_10795 (BshA) [XDC14092.1]
  AB3G36_16695 [XDC15229.1]
  AB3G36_10795 (BshA) [XDC14092.1]
  AB3G36_15590 [XDC15011.1]
  AB3G36_16695 [XDC15229.1]
  AB3G36_16695 [XDC15229.1]
  AB3G36_15590 [XDC15011.1]
  AB3G36_15590 [XDC15011.1]
  AB3G36_06900 [XDC16594.1]
GT5
  AB3G36_12935 [XDC14512.1]
  AB3G36_03095 (fragment) [XDC15864.1]
  AB3G36_03095 (fragment) [XDC15864.1]
  AB3G36_03095 (fragment) [XDC15864.1]
GT9
  AB3G36_04285 [XDC16096.1]
  AB3G36_09405 [XDC13818.1]
GT19
  AB3G36_05635 (LpxB) [XDC16351.1]
GT28
  AB3G36_00815 (MurG) [XDC15429.1]
GT30
  AB3G36_01170 [XDC15498.1]
GT51
  AB3G36_04555 [XDC16148.1]
  AB3G36_02585 (MtgA) [XDC15764.1]
  AB3G36_02585 (MtgA) [XDC15764.1]
  AB3G36_02585 (MtgA) [XDC15764.1]
  AB3G36_03135 [XDC15872.1]
  AB3G36_03135 [XDC15872.1]
  AB3G36_03135 [XDC15872.1]
GT119
  AB3G36_05660 (RodA) [XDC16355.1]
  AB3G36_00820 [XDC15430.1]
GT121
  AB3G36_12310 [XDC14389.1]
GTnc
  AB3G36_06835 [XDC16581.1]
  AB3G36_07150 [XDC16643.1]
  AB3G36_07530 [XDC16713.1]
  AB3G36_02300 [XDC15708.1]
  AB3G36_06130 [XDC16442.1]
  AB3G36_07100 [XDC16633.1]
  AB3G36_07145 [XDC16642.1]
  AB3G36_07215 [XDC16655.1]
  AB3G36_16020 [XDC15097.1]
  AB3G36_16020 [XDC15097.1]
  AB3G36_16020 [XDC15097.1]
  AB3G36_07135 [XDC16640.1]
CE4
  AB3G36_01865 [XDC15626.1]
  AB3G36_01865 [XDC15626.1]
  AB3G36_01865 [XDC15626.1]
CE11
  AB3G36_11740 [XDC14278.1]
CE14
  AB3G36_09930 (Bshb1) [XDC13923.1]
CE20
  AB3G36_09075 [XDC13756.1]
CBM48+GH13
  AB3G36_12925 (GlgB) [XDC14510.1]
CBM50+CBM50+CBM50
  AB3G36_00170 [XDC15313.1]
CBM50+CBM50+CBM50+CBM50
  AB3G36_16220 [XDC15136.1]
CBM98+CBM48+GH13
  AB3G36_05510 [XDC16327.1]
CBMnc
  AB3G36_02765 [XDC15799.1]
  AB3G36_13250 [XDC14566.1]
  AB3G36_13250 [XDC14566.1]
  AB3G36_13250 [XDC14566.1]